Organism: Rattus norvegicus (translated from human by orthology)

Regulation collected from pathway and interaction resources:
Cadm1 (Cell adhesion molecule 1) acts on [this gene product] [Baccin2019, CellPhoneDB, Cellinker, DIP, HINT, ICELLNET, IntAct, Wojtowicz2020, connectomeDB2020; PMID 17823505, 32822567, 23871486, 15811952]
Adam21 acts on [this gene product] [Cellinker; PMID 32589946]
Dsc3 acts on [this gene product] [Cellinker; PMID 32589946]
Ntrk3 (NT-3 growth factor receptor) acts on [this gene product] [Cellinker; PMID 32589946]
Foxp3 regulates transcription of [this gene product] [HTRIdb; PMID 20554955]
Binding partners, no direction known: [this gene product] [DIP, HINT, IntAct; PMID 23583034, 23871486]

Target: Crtam
Identifier: A0A8I5ZNM6